Glycine biosynthesis in Psychrobacillus vulpis

Class: Amino-acid biosynthesis. Proteins placed by automatic annotation (unreviewed entries).

Sub-pathway: glycine from L-serine
Step 1 of 1: glycine hydroxymethyltransferase (EC 2.1.2.1). Genes: glyA (FG384_02865, A0A544TUN1)
  (6R)-5,10-methylene-5,6,7,8-tetrahydrofolate + glycine + H2O = (6S)-5,6,7,8-tetrahydrofolate + L-serine [RHEA:15481]
